A KEGG organism pathway
Organism: Ovis canadensis (bighorn sheep) (Eukaryotes > Animals > Mammals > Artiodactyla)
Genes are placed on KEGG's reference pathway by orthology. The organism may not use every step.
Only part of this genome's gene assignments is listed here.

Interactions and regulation (reference wiring, genes placed by orthology)
- EGFR activates SHC1 group (SHC1, SHC2, SHC3, SHC4) and PIK3CD group (PIK3CD, PIK3CA, PIK3CB, PIK3R1, PIK3R2, PIK3R3).
- EGFR indirectly activates PLCG1/PLCG2.
- SHC1 group activates GRB2.
- GRB2 activates SOS1/SOS2.
- SOS1/SOS2 activates KRAS/NRAS.
- KRAS/NRAS activates ARAF/BRAF/RAF1.
- ARAF/BRAF/RAF1 activates MAP2K1/MAP2K2 by phosphorylation.
- MAP2K1/MAP2K2 activates MAPK1/MAPK3 by phosphorylation.
- PLCG1/PLCG2 activates D-myo-Inositol 1,4,5-trisphosphate and Diacylglycerol.
- Diacylglycerol activates PRKCA/PRKCB/PRKCG.
- PRKCA/PRKCB/PRKCG activates ELK1.
- PIK3CD group activates Phosphatidylinositol-3,4,5-trisphosphate.
- Phosphatidylinositol-3,4,5-trisphosphate activates AKT3/AKT2/AKT1.
- AKT3/AKT2/AKT1 indirectly activates MTOR.
- AKT3/AKT2/AKT1 inhibits BAD.
- BAD inhibits BCL2L1.
- MTOR activates RPS6KB1/RPS6KB2.
- Calcium cation activates PRKCA/PRKCB/PRKCG.
- RB1 has lost its interaction with E2F1/E2F2.
- IGF2 activates IGF1R.
- IGF1R activates SHC1 group and PIK3CD group.
- TERT activates DNA.
- PTEN has lost its interaction with Phosphatidylinositol-3,4,5-trisphosphate.
- TP53 has lost its interaction with CDKN1A, GADD45A/GADD45B, BAX, BAK1 and POLK.
- CDK4/CDK6 phosphorylates RB1.
- RB1 dissociates from E2F1/E2F2.
- TGFB1/TGFB2/TGFB3 activates TGFBR2.
- TGFBR2 has lost its interaction with SMAD2/SMAD3.
- SMAD2/SMAD3 binds SMAD4.
- WNT1 group (WNT1, WNT2, WNT2B, WNT4, WNT5A, WNT5B, WNT6, WNT10A, WNT10B, WNT11, WNT16) activates the complex of LRP5/LRP6 + FZD7 group (FZD7, FZD1, FZD2, FZD3, FZD4, FZD8, FZD5, FZD6, FZD10, FZD9).
- FZD7 group activates DVL1/DVL3/DVL2.
- DVL1/DVL3/DVL2 binds FRAT2.
- DVL1/DVL3/DVL2 inhibits GSK3B.
- The complex of AXIN1/AXIN2 + APC2/APC + GSK3B inhibits CTNNB1 by phosphorylation.
- CTNNB1 activates TCF7.
- TCF7 induces expression of MYC.
- NFE2L2 induces expression of HMOX1, NQO1, GSTP1/138427170 [GSTP] and TXNRD2/TXNRD3/TXNRD1.
- HGF activates MET.
- MET activates GRB2 and GAB1.
- GAB1 activates PIK3CD group.
- AKT3/AKT2/AKT1 inhibits BAD by phosphorylation.
- The complex of ARID1A/ARID1B + ACTG1/ACTB + DPF1 + SMARCD2/SMARCD1 binds the complex of SMARCB1 + SMARCC1/SMARCC2.
- The complex of SMARCB1 + SMARCC1/SMARCC2 binds the complex of ARID2 + ACTG1/ACTB + SMARCD2/SMARCD1 + DPF1.

Genes
- WNT2 (138439319): wingless-type MMTV integration site family, member 2 [K00182]
- WNT2B (138446021): wingless-type MMTV integration site family, member 2 [K00182]
- NQO1 (138418660): NAD(P)H dehydrogenase (quinone) [K00355; EC 1.6.5.2]
- WNT4 (138434427): wingless-type MMTV integration site family, member 4 [K00408]
- WNT5A (138424503): wingless-type MMTV integration site family, member 5 [K00444]
- WNT5B (138436066): wingless-type MMTV integration site family, member 5 [K00444]
- WNT6 (138432888): wingless-type MMTV integration site family, member 6 [K00445]
- HMOX1 (138435904): heme oxygenase 1 [K00510; EC 1.14.14.18]
- PIK3CD (138416502): phosphatidylinositol-4,5-bisphosphate 3-kinase catalytic subunit alpha/beta/delta [K00922; EC 2.7.1.153]
- PIK3CA (138423491): phosphatidylinositol-4,5-bisphosphate 3-kinase catalytic subunit alpha/beta/delta [K00922; EC 2.7.1.153]
- PIK3CB (138425832): phosphatidylinositol-4,5-bisphosphate 3-kinase catalytic subunit alpha/beta/delta [K00922; EC 2.7.1.153]
- PTEN (138427841): phosphatidylinositol-3,4,5-trisphosphate 3-phosphatase and dual-specificity protein phosphatase PTEN [K01110; EC 3.1.3.16, 3.1.3.48, 3.1.3.67]
- PLCG1 (138417735): phosphatidylinositol phospholipase C, gamma-1 [K01116; EC 3.1.4.11]
- WNT10A (138432887): wingless-type MMTV integration site family, member 10 [K01357]
- WNT10B (138438206): wingless-type MMTV integration site family, member 10 [K01357]
- WNT11 (138420003): wingless-type MMTV integration site family, member 11 [K01384]
- WNT16 (138439459): wingless-type MMTV integration site family, member 16 [K01558]
- APC2 (138441279): adenomatosis polyposis coli protein [K02085]
- APC (138443234): adenomatosis polyposis coli protein [K02085]
- CDK4 (138437472): cyclin-dependent kinase 4 [K02089; EC 2.7.11.22]
- CDK6 (138439120): cyclin-dependent kinase 6 [K02091; EC 2.7.11.22]
- CTNNB1 (138424209): catenin beta 1 [K02105]
- AXIN1 (138428695): axin 1 [K02157]
- BAD (138426998): Bcl-2-antagonist of cell death [K02158]
- BAX (138419063): apoptosis regulator BAX [K02159]
- FZD2 (138415258): frizzled 2 [K02235]
- FZD3 (138433666): frizzled 3 [K02329]
- DVL1 (138416564): segment polarity protein dishevelled [K02353]
- DVL3 (138435188): segment polarity protein dishevelled [K02353]
- DVL2 (138447490): segment polarity protein dishevelled [K02353]
- FZD4 (138427180): frizzled 4 [K02354]
- FZD8 (138416932): frizzled 5/8 [K02375]
- FZD5 (138434154): frizzled 5/8 [K02375]
- FZD6 (138445915): frizzled 6 [K02376]
- FZD7 (138432853): frizzled 1/7 [K02432]
- FZD1 (138439096): frizzled 1/7 [K02432]
- TCF7 (138441292): transcription factor 7 [K02620]
- PIK3R1 (138421834): phosphoinositide-3-kinase regulatory subunit alpha/beta/delta [K02649]
- PIK3R2 (138440105): phosphoinositide-3-kinase regulatory subunit alpha/beta/delta [K02649]
- PIK3R3 (138440360): phosphoinositide-3-kinase regulatory subunit alpha/beta/delta [K02649]
- PRKCA (138414601): classical protein kinase C alpha type [K02677; EC 2.7.11.13]
- FZD10 (138422280): frizzled 9/10 [K02842]
- FZD9 (138428705): frizzled 9/10 [K02842]
- LRP5 (138426773): low density lipoprotein receptor-related protein 5/6 [K03068]
- LRP6 (138437793): low density lipoprotein receptor-related protein 5/6 [K03068]
- GSK3B (138421119): glycogen synthase kinase 3 beta [K03083; EC 2.7.11.26]
- FRAT2 (138427878): frequently rearranged in advanced T-cell lymphomas 2 [K03096]
- SOS1 (138437019): son of sevenless [K03099]
- SOS2 (138443553): son of sevenless [K03099]
- WNT1 (138438205): wingless-type MMTV integration site family, member 1 [K03209]
- POLK (138443271): DNA polymerase kappa [K03511; EC 2.7.7.7]
- EGFR (138424380): epidermal growth factor receptor [K04361; EC 2.7.10.1]
- GRB2 (138414544): growth factor receptor-bound protein 2 [K04364]
- BRAF (138439564): B-Raf proto-oncogene serine/threonine-protein kinase [K04365; EC 2.7.11.1]
- RAF1 (138424298): RAF proto-oncogene serine/threonine-protein kinase [K04366; EC 2.7.11.1]
- MAP2K1 (138444295): mitogen-activated protein kinase kinase 1 [K04368; EC 2.7.12.2]
- MAP2K2 (138440265): mitogen-activated protein kinase kinase 2 [K04369; EC 2.7.12.2]
- MAPK1 (138422868): mitogen-activated protein kinase 1/3 [K04371; EC 2.7.11.24]
- MAPK3 (138428981): mitogen-activated protein kinase 1/3 [K04371; EC 2.7.11.24]
- ELK1 (138931046): ETS domain-containing protein Elk-1 [K04375]
- MYC (138446185): Myc proto-oncogene protein [K04377]
- AXIN2 (138414592): axin 2 [K04385]
- TGFBR2 (138424413): TGF-beta receptor type-2 [K04388; EC 2.7.11.30]
- GADD45A (138425706): growth arrest and DNA-damage-inducible protein [K04402]
- GADD45B (138441104): growth arrest and DNA-damage-inducible protein [K04402]
- TP53 (138447469): tumor protein p53 [K04451]
- AKT3 (138416431): RAC serine/threonine-protein kinase [K04456; EC 2.7.11.1]
- AKT2 (138418135): RAC serine/threonine-protein kinase [K04456; EC 2.7.11.1]
- AKT1 (138423522): RAC serine/threonine-protein kinase [K04456; EC 2.7.11.1]
- SMAD2 (138428157): mothers against decapentaplegic homolog 2 [K04500]
- SMAD4 (138428183): mothers against decapentaplegic homolog 4 [K04501]
- BCL2L1 (138417627): Bcl-2-like 1 (apoptosis regulator Bcl-X) [K04570]
- RPS6KB1 (138414846): ribosomal protein S6 kinase beta [K04688; EC 2.7.11.1]
- RPS6KB2 (138426509): ribosomal protein S6 kinase beta [K04688; EC 2.7.11.1]
- IGF1R (138423343): insulin-like growth factor 1 receptor [K05087; EC 2.7.10.1]
- MET (138439316): proto-oncogene tyrosine-protein kinase Met [K05099; EC 2.7.10.1]
- HGF (138438790): hepatocyte growth factor [K05460]
- NFE2L2 (138433831): nuclear factor erythroid 2-related factor 2 [K05638]
- ACTG1 (138414465): actin beta/gamma 1 [K05692]
- ACTB (138428999): actin beta/gamma 1 [K05692]
- PLCG2 (138419681): phosphatidylinositol phospholipase C, gamma-2 [K05859; EC 3.1.4.11]
- SHC1 (138433234): SHC-transforming protein 1 [K06279]
- RB1 (138446487): retinoblastoma-associated protein [K06618]
- CDKN1A (138425505): cyclin-dependent kinase inhibitor 1A [K06625]
- MTOR (138416056): serine/threonine-protein kinase mTOR [K07203; EC 2.7.11.1]
- KRAS (138437725): GTPase KRas [K07827]
- NRAS (138446533): GTPase NRas [K07828]
- ARAF (138931044): A-Raf proto-oncogene serine/threonine-protein kinase [K08845; EC 2.7.11.1]
- E2F2 (138434399): transcription factor E2F2 [K09389]
- GAB1 (138422198): GRB2-associated-binding protein 1 [K09593]
- TERT (138421549): telomerase reverse transcriptase [K11126; EC 2.7.7.49]
- SMARCB1 (138422833): SWI/SNF-related matrix-associated actin-dependent regulator of chromatin subfamily B member 1 [K11648]
- SMARCC1 (138424500): SWI/SNF-related matrix-associated actin-dependent regulator of chromatin subfamily C [K11649]
- SMARCC2 (138437516): SWI/SNF-related matrix-associated actin-dependent regulator of chromatin subfamily C [K11649]
- SMARCD2 (138414388): SWI/SNF-related matrix-associated actin-dependent regulator of chromatin subfamily D [K11650]
- SMARCD1 (138437331): SWI/SNF-related matrix-associated actin-dependent regulator of chromatin subfamily D [K11650]
- ARID1A (138433006): AT-rich interactive domain-containing protein 1 [K11653]
- ARID1B (138445017): AT-rich interactive domain-containing protein 1 [K11653]
- ARID2 (138437354): AT-rich interactive domain-containing protein 2 [K11765]
- TGFB1 (138418887): transforming growth factor beta-1 [K13375]
- TGFB2 (138415998): transforming growth factor beta-2 [K13376]
- TGFB3 (138443922): transforming growth factor beta-3 [K13377]
- IGF2 (138426843): insulin-like growth factor 2 [K13769]
- BAK1 (138425733): Bcl-2 homologous antagonist/killer [K14021]
- SHC2 (138440337): SHC-transforming protein 2 [K17447]
- SHC3 (138433278): SHC-transforming protein 3 [K17448]
- SHC4 (138443713): SHC-transforming protein 4 [K17449]
- E2F1 (138417659): transcription factor E2F1 [K17454]
- PRKCB (138429162): classical protein kinase C beta type [K19662; EC 2.7.11.13]
- PRKCG (138418278): classical protein kinase C gamma type [K19663; EC 2.7.11.13]
- TXNRD2 (138422902): thioredoxin reductase (NADPH) [K22182; EC 1.8.1.9]
- TXNRD3 (138424703): thioredoxin reductase (NADPH) [K22182; EC 1.8.1.9]
- TXNRD1 (138437611): thioredoxin reductase (NADPH) [K22182; EC 1.8.1.9]
- DPF1 (138418752): zinc finger protein neuro-d4/cer-d4 [K22198]
- SMAD3 (138443322): mothers against decapentaplegic homolog 3 [K23605]
- 138427170: glutathione S-transferase P [K23790; EC 2.5.1.18]
- GSTP1 (138427311): glutathione S-transferase P [K23790; EC 2.5.1.18]

The pathway described above: Hepatocellular carcinoma - Ovis canadensis (bighorn sheep)
KEGG pathway ocan05225
Class: Human Diseases > Cancer: specific types

Hepatocellular carcinoma (HCC) is a major type of primary liver cancer and one of the rare human neoplasms etiologically linked to viral factors. It has been shown that, after HBV/HCV infection and alcohol or aflatoxin B1 exposure, genetic and epigenetic changes occur. The recurrent mutated genes were found to be highly enriched in multiple key driver signaling processes, including telomere maintenance, TP53, cell cycle regulation, the Wnt/beta-catenin pathway (CTNNB1 and AXIN1), the phosphatidylinositol-3 kinase (PI3K)/AKT/mammalian target of rapamycin (mTOR) pathway. Recent studies using whole-exome sequencing have revealed recurrent mutations in new driver genes involved in the chromatin remodelling (ARID1A and ARID2) and the oxidative stress (NFE2L2) pathways.
